Organism: Zea mays
Source: MapMan bin assignment (PLAZA 5.0)

Genes assigned to this bin (2):
- LOC100284281 (uncharacterized LOC100284281)
- LOC100283207 (guanylate kinase)

MapMan bin: Nucleotide metabolism > purines > phosphotransfers > guanylate kinase
Identifier: 6.1.4.2
Parent bin: Nucleotide metabolism > purines > phosphotransfers
